A KEGG organism pathway
Organism: Paenibacillus albicereus (Prokaryotes > Bacteria > Bacilli > Paenibacillus)
The steps and any description are KEGG's general ones. This genome's genes are matched to them by orthology.

[Reaction sequence 1]
Step 1: 3-Phospho-D-glycerate => 3-Phosphonooxypyruvate. 3-Phospho-D-glycerate + NAD+ <=> 3-Phosphonooxypyruvate + NADH + H+ (R01513, EC 1.1.1.95). Catalysed by D-3-phosphoglycerate dehydrogenase / 2-oxoglutarate reductase: HGI30_09925.
Step 2: 3-Phosphonooxypyruvate => O-Phospho-L-serine. O-Phospho-L-serine + 2-Oxoglutarate <=> 3-Phosphonooxypyruvate + L-Glutamate (R04173, EC 2.6.1.52). Catalysed by phosphoserine aminotransferase: serC (HGI30_17525).
Step 3: O-Phospho-L-serine => L-Serine. O-Phospho-L-serine + H2O <=> L-Serine + Orthophosphate (R00582, EC 3.1.3.3). Catalysed by phosphoserine phosphatase: HGI30_10950.

[Reaction sequence 2 (genes listed for only part of it)]
Step 1: D-Ribulose 5-phosphate + Formaldehyde => D-arabino-Hex-3-ulose 6-phosphate. Reaction R05338. No gene is listed for this step.
Step 2: D-arabino-Hex-3-ulose 6-phosphate => D-Fructose 6-phosphate. Reaction R05339. No gene is listed for this step.
Step 3: D-Fructose 6-phosphate => D-Fructose 1,6-bisphosphate. ATP + D-Fructose 6-phosphate <=> ADP + D-Fructose 1,6-bisphosphate (R00756, EC 2.7.1.11). Catalysed by 6-phosphofructokinase 1: pfkA (HGI30_08475).
Step 4: D-Fructose 1,6-bisphosphate <=> D-Glyceraldehyde 3-phosphate. D-Fructose 1,6-bisphosphate <=> Glycerone phosphate + D-Glyceraldehyde 3-phosphate (R01068, EC 4.1.2.13). Catalysed by fructose-bisphosphate aldolase, class I: HGI30_11285; fructose-bisphosphate aldolase, class II: HGI30_22780.

[Further reactions]
Glycine => L-Serine. 5,10-Methylenetetrahydrofolate + Glycine + H2O <=> Tetrahydrofolate + L-Serine (R00945, EC 2.1.2.1). Catalysed by glycine hydroxymethyltransferase: HGI30_21420.
2-Phospho-D-glycerate <=> Phosphoenolpyruvate. 2-Phospho-D-glycerate <=> Phosphoenolpyruvate + H2O (R00658, EC 4.2.1.11). Catalysed by enolase 1/2/3: eno (HGI30_01490).
Phosphoenolpyruvate => Oxaloacetate. Orthophosphate + Oxaloacetate <=> H2O + Phosphoenolpyruvate + CO2 (R00345, EC 4.1.1.31). Catalysed by phosphoenolpyruvate carboxylase: ppc (HGI30_03350).
Oxaloacetate => (S)-Malate. (S)-Malate + NAD+ <=> Oxaloacetate + NADH + H+ (R00342, EC 1.1.1.37). Catalysed by malate dehydrogenase: mdh (HGI30_16395).
Acetate <=> Acetyl phosphate. ATP + Acetate <=> ADP + Acetyl phosphate (R00315, EC 2.7.2.1). Catalysed by acetate kinase: HGI30_10350.
Acetate <=> Acetyl-CoA. ATP + Acetate + CoA <=> AMP + Diphosphate + Acetyl-CoA (R00235, EC 6.2.1.1). Catalysed by acetyl-CoA synthetase: acsA (HGI30_13110).
(2R)-3-Sulfolactate => 3-Sulfopyruvate. (2R)-3-Sulfolactate + NAD+ <=> 3-Sulfopyruvate + NADH + H+ (R07136, EC 1.1.1.37). Catalysed by malate dehydrogenase: mdh.
D-Fructose 1,6-bisphosphate => D-Fructose 6-phosphate. D-Fructose 1,6-bisphosphate + H2O <=> D-Fructose 6-phosphate + Orthophosphate (R00762, EC 3.1.3.11). Catalysed by fructose-1,6-bisphosphatase II: glpX (HGI30_20730).
L-Serine => 5,10-Methylenetetrahydromethanopterin. L-Serine + 5,6,7,8-Tetrahydromethanopterin <=> 5,10-Methylenetetrahydromethanopterin + Glycine + H2O (R09099, EC 2.1.2.1). Catalysed by glycine hydroxymethyltransferase: HGI30_21420.
2-Phospho-D-glycerate <=> 3-Phospho-D-glycerate (R01518, EC 5.4.2.11, 5.4.2.12). Catalysed by 2,3-bisphosphoglycerate-dependent phosphoglycerate mutase: HGI30_03885, gpmA (HGI30_04320), HGI30_04605; 2,3-bisphosphoglycerate-independent phosphoglycerate mutase: HGI30_01485.

This pathway is Methane metabolism - Paenibacillus albicereus.
KEGG pathway palr00680
Class: Metabolism > Energy metabolism

[Modules complete in this genome]
Serine biosynthesis, glycerate-3P => serine (M00020)
